Adarb1
Organism: Rattus norvegicus (translated from human by orthology)
Evidence: text mining, prediction, high-throughput screens or automatic expansion of pathway diagrams; not curated as such by hand
Identifier: A0A0G2JUX0

Text-mined or predicted regulation:
1. Creb1 (Cyclic AMP-responsive element-binding protein 1) represses transcription of Adarb1 [GEREDB; PMID 16504939]
2. Jun (Transcription factor Jun) induces transcription of Adarb1 [ExTRI; PMID 23139803]
3. Transcription factors without a cited paper, each regulates transcription of Adarb1: A0A8I5ZMQ8 [PAZAR, ReMap, DoRothEA confidence B]; A0A8I5ZY95, A0A8I6AMA1, Atf7, Crem, Fosl1, Hes1, Maf, Max, Mnt, Mxi1, Myc, Myod1, Nfe2, Runx1, Setdb1, Smad1, Thap1, Zfp263, Znf143 [ReMap, DoRothEA confidence D]; A6IBW0, A6J8V5, Taf7 [ENCODE-proximal]; Egr1, Esr1, Ets1, Fos, Foxa1, Gata2, Gata3, Mitf, Spi1, Tfap2c [PAZAR, DoRothEA confidence D]